A KEGG organism pathway
Organism: Thauera sp. GDN1 (Prokaryotes > Bacteria > Betaproteobacteria > Thauera)
The steps and any description are KEGG's general ones. This genome's genes are matched to them by orthology.
Only part of this genome's gene assignments is listed here.

Reactions
* UDP-alpha-D-galactose <=> UDP-glucose. UDP-glucose <=> UDP-alpha-D-galactose (R00291, EC 5.1.3.2). Catalysed by UDP-glucose 4-epimerase: galE (CKCBHOJB_00946).
* D-Tagatose 6-phosphate <=> D-Tagatose 1,6-bisphosphate. D-Tagatose 6-phosphate + ATP <=> D-Tagatose 1,6-bisphosphate + ADP (R03236, EC 2.7.1.11). Catalysed by ATP-dependent phosphofructokinase / diphosphate-dependent phosphofructokinase: pfp (CKCBHOJB_02711).
* alpha-D-Glucose <=> alpha-D-Glucose 6-phosphate. ATP + alpha-D-Glucose <=> ADP + alpha-D-Glucose 6-phosphate (R01786, EC 2.7.1.2). Catalysed by glucokinase: glk (CKCBHOJB_01978).
* D-Glucose 1-phosphate <=> UDP-glucose. UTP + D-Glucose 1-phosphate <=> Diphosphate + UDP-glucose (R00289, EC 2.7.7.9). Catalysed by UTP--glucose-1-phosphate uridylyltransferase: gtaB (CKCBHOJB_02020).
* D-Glucose 1-phosphate <=> alpha-D-Glucose 6-phosphate (R00959, EC 5.4.2.2). Catalysed by phosphoglucomutase: pgm (CKCBHOJB_01977); phosphomannomutase / phosphoglucomutase: algC (CKCBHOJB_02933).

The pathway described above: Galactose metabolism - Thauera sp. GDN1
KEGG pathway thag00052
Class: Metabolism > Carbohydrate metabolism
